Organism: Panicum hallii
Source: MapMan bin assignment (PLAZA 5.0)

Component (1):
Pahal.1G266900

Component (1):
Pahal.2G451700

MapMan bin: RNA processing > RNA modification > tRNA methylation > TRM11-TRM112 tRNA guanosine-methyltransferase complex
Identifier: 16.5.7.5
Parent bin: RNA processing > RNA modification > tRNA methylation
Child terms with annotated genes: RNA processing > RNA modification > tRNA methylation > TRM11-TRM112 tRNA guanosine-methyltransferase complex > component TRM11 (1); RNA processing > RNA modification > tRNA methylation > TRM11-TRM112 tRNA guanosine-methyltransferase complex > component TRM112 (1)
